# DNA damage response > nucleotide excision repair (NER) > transcription-coupled nucleotide excision repair (TC-NER) > deubiquitinase (UBP12-13)

Organism: Chlamydomonas reinhardtii
Source: MapMan bin assignment (PLAZA 5.0)

Genes assigned to this bin (1):
- CHLRE_07g336200v5 (uncharacterized protein)

Identifier: 14.6.2.3
Parent bin: DNA damage response > nucleotide excision repair (NER) > transcription-coupled nucleotide excision repair (TC-NER)
